Organism: Aegilops tauschii
Source: MapMan bin assignment (PLAZA 5.0)

ATL-subclass (92):
AET0Gv20037600 AET1Gv20029700 AET1Gv20313500 AET1Gv20499400 AET1Gv20517900 AET1Gv20523900 AET1Gv20565600 AET1Gv20566200 AET1Gv20746400 AET1Gv21048000 AET2Gv20676900 AET2Gv20708700 AET2Gv20720200 AET2Gv20720300 AET2Gv20990700 AET2Gv21005100 AET2Gv21052100 AET2Gv21101000 AET3Gv20048600 AET3Gv20048700 AET3Gv20103200 AET3Gv20316300 AET3Gv20316700 AET3Gv20317100 AET3Gv20317400
AET3Gv20317500 AET3Gv20692500 AET3Gv20788800 AET3Gv20917500 AET3Gv21020600 AET3Gv21142000 AET4Gv20205400 AET4Gv20276900 AET4Gv20501000 AET4Gv20515000 AET4Gv20730700 AET4Gv20751600 AET4Gv20751800 AET5Gv20094300 AET5Gv20180100 AET5Gv20350300 AET5Gv20486500 AET5Gv20584400 AET5Gv20585000 AET5Gv20634800 AET5Gv20770300 AET5Gv20823300 AET5Gv20917200 AET5Gv20992500 AET5Gv21017700
AET5Gv21090800 AET5Gv21188400 AET6Gv20130100 AET6Gv20250900 AET6Gv20301900 AET6Gv20321000 AET6Gv20508900 AET6Gv20661900 AET6Gv20675800 AET6Gv20762200 AET6Gv20777300 AET6Gv20870500 AET6Gv20965000 AET6Gv20965200 AET7Gv20384400 AET7Gv20394400 AET7Gv20458700 AET7Gv20485400 AET7Gv20486600 AET7Gv20527900 AET7Gv20622500 AET7Gv20667500 AET7Gv20828900 AET7Gv20829300 AET7Gv20829400
AET7Gv20829900 AET7Gv20830400 AET7Gv20830600 AET7Gv20917800 AET7Gv21034300 AET7Gv21155800 AET7Gv21281800 AET7Gv21294800 AET7Gv21328100 AET7Gv21336900 AET7Gv21337000 AET7Gv21337100 AET7Gv21337300 AET7Gv21337500 AET7Gv21337600 AET7Gv21337700 AET7Gv21355100

BTL-subclass (9):
AET3Gv21231800, AET1Gv20419200, AET1Gv20061900, AET4Gv20534600, AET3Gv20976600, AET5Gv20378300, AET5Gv21085700, AET1Gv20725400, AET3Gv20752000

CTL-subclass (12):
AET1Gv20274800, AET1Gv20899100, AET1Gv20952700, AET2Gv20040500, AET2Gv20960600, AET2Gv21132900, AET3Gv20631700, AET4Gv20500500, AET5Gv20722700, AET7Gv20117300, AET7Gv20664400, AET7Gv21035400

Subgroup 4 (2):
AET2Gv21135000, AET6Gv20373500

Subgroup 5 (1):
AET2Gv20525100

Subgroup 6 (1):
AET1Gv20255700

Subgroup 7 (7):
AET6Gv20744200, AET5Gv20456000, AET3Gv20264300, AET2Gv20892600, AET6Gv20659300, AET2Gv20516100, AET6Gv20858900

Subgroup 8 (2):
AET2Gv20882700, AET6Gv20667600

MapMan bin: Protein homeostasis > ubiquitin-proteasome system > ubiquitin-fold protein conjugation > ubiquitin conjugation (ubiquitylation) > ubiquitin-ligase E3 activities > RING-domain E3 ligase activities > RING-H2-class ligase activities
Identifier: 19.2.2.1.4.3.3
Parent bin: Protein homeostasis > ubiquitin-proteasome system > ubiquitin-fold protein conjugation > ubiquitin conjugation (ubiquitylation) > ubiquitin-ligase E3 activities > RING-domain E3 ligase activities
Child terms with annotated genes: Protein homeostasis > ubiquitin-proteasome system > ubiquitin-fold protein conjugation > ubiquitin conjugation (ubiquitylation) > ubiquitin-ligase E3 activities > RING-domain E3 ligase activities > RING-H2-class ligase activities > ATL-subclass ligase (92); Protein homeostasis > ubiquitin-proteasome system > ubiquitin-fold protein conjugation > ubiquitin conjugation (ubiquitylation) > ubiquitin-ligase E3 activities > RING-domain E3 ligase activities > RING-H2-class ligase activities > BTL-subclass ligase (9); Protein homeostasis > ubiquitin-proteasome system > ubiquitin-fold protein conjugation > ubiquitin conjugation (ubiquitylation) > ubiquitin-ligase E3 activities > RING-domain E3 ligase activities > RING-H2-class ligase activities > CTL-subclass ligase (12); Protein homeostasis > ubiquitin-proteasome system > ubiquitin-fold protein conjugation > ubiquitin conjugation (ubiquitylation) > ubiquitin-ligase E3 activities > RING-domain E3 ligase activities > RING-H2-class ligase activities > ubiquitin protein ligase (BRIZ) (2); Protein homeostasis > ubiquitin-proteasome system > ubiquitin-fold protein conjugation > ubiquitin conjugation (ubiquitylation) > ubiquitin-ligase E3 activities > RING-domain E3 ligase activities > RING-H2-class ligase activities > ubiquitin protein ligase (RIN) (1); Protein homeostasis > ubiquitin-proteasome system > ubiquitin-fold protein conjugation > ubiquitin conjugation (ubiquitylation) > ubiquitin-ligase E3 activities > RING-domain E3 ligase activities > RING-H2-class ligase activities > ubiquitin protein ligase (RFI2) (1); Protein homeostasis > ubiquitin-proteasome system > ubiquitin-fold protein conjugation > ubiquitin conjugation (ubiquitylation) > ubiquitin-ligase E3 activities > RING-domain E3 ligase activities > RING-H2-class ligase activities > ubiquitin protein ligase (RIE1) (7); Protein homeostasis > ubiquitin-proteasome system > ubiquitin-fold protein conjugation > ubiquitin conjugation (ubiquitylation) > ubiquitin-ligase E3 activities > RING-domain E3 ligase activities > RING-H2-class ligase activities > ubiquitin protein ligase (BRH) (2)
